One subsystem of EMBL GEMs Legionella tunisiensis LegM, a genome-scale metabolic model of Legionella tunisiensis LegM: 10 reactions and 12 genes.
The model file names no subsystems; reactions are grouped by the subsystem or pathway that their identifiers have in BiGG, VMH, KEGG or MetaCyc, so a group may be only a fragment of its pathway.

1. Alanyl aminopeptidase (cys-gly), EC 3.4.13.18
   Cys-Gly + H2O → L-Cysteine + Glycine  (cytosol)
   Genes: WP_019215889.1 or WP_019217384.1 or WP_019218116.1 or WP_026069608.1

2. Cysteine desulfurase
   L-Cysteine → L-Alanine + Sulfur  (cytosol)
   Genes: WP_019217384.1

3. Sulfate adenyltransferase, EC 2.7.7.4
   ATP + GTP + H2O + Sulfate → Adenosine 5'-phosphosulfate + GDP + Phosphate + Diphosphate  (cytosol)
   Genes: WP_019217924.1

4. Adenylyl-sulfate kinase, EC 2.7.1.25
   Adenosine 5'-phosphosulfate + ATP → ADP + H+ + 3'-Phosphoadenylyl sulfate  (cytosol)

5. Phosphoadenylyl-sulfate reductase (thioredoxin), EC 1.8.4.8
   3'-Phosphoadenylyl sulfate + Reduced thioredoxin → 2 H+ + Adenosine 3',5'-bisphosphate + Sulfite + Oxidized thioredoxin  (cytosol)
   Genes: WP_019215628.1

6. 3',5'-bisphosphate nucleotidase, EC 3.1.3.7
   H2O + Adenosine 3',5'-bisphosphate → AMP + Phosphate  (cytosol)
   Genes: WP_019216770.1

7. Phosphoadenylyl-sulfate reductase (glutaredoxin), EC 1.8.4.8
   Glutaredoxin (reduced) + 3'-Phosphoadenylyl sulfate → Glutaredoxin (oxidized) + 2 H+ + Adenosine 3',5'-bisphosphate + Sulfite  (cytosol)
   Genes: WP_019215593.1 or WP_019216308.1

8. Serine O-acetyltransferase, EC 2.3.1.30
   Acetyl-CoA + L-Serine ⇌ O-Acetyl-L-serine + CoA  (cytosol)
   Genes: WP_019217562.1 or WP_019218125.1

9. O-acetyl-L-serine sulfhydrylase, EC 2.5.1.47
   O-Acetyl-L-serine + Thiosulfate → Acetate + S-Sulfo-L-cysteine  (cytosol)
   Genes: WP_019217401.1

10. S-sulfo-L-cysteine sulfite lyase
   2 Reduced glutathione + S-Sulfo-L-cysteine → L-Cysteine + Oxidized glutathione + H+ + Sulfite  (cytosol)

Subsystem: Cysteine Metabolism